Biotin biosynthesis in Sporomusa termitida

Class: Cofactor biosynthesis. Proteins placed by automatic annotation (unreviewed entries).

Sub-pathway: 7,8-diaminononanoate from 8-amino-7-oxononanoate (SAM route)
Step 1 of 1: adenosylmethionine--8-amino-7-oxononanoate transaminase (EC 2.6.1.62). Genes: bioK (SPTER_12700, A0A517DRH7)
  (8S)-8-amino-7-oxononanoate + S-adenosyl-L-methionine = S-adenosyl-4-methylsulfanyl-2-oxobutanoate + (7R,8S)-7,8-diammoniononanoate [RHEA:16861]

Sub-pathway: biotin from 7,8-diaminononanoate
Step 1 of 2: dethiobiotin synthase (EC 6.3.3.3). Genes: bioD1 (SPTER_12690, A0A517DRH3)
  (7R,8S)-7,8-diammoniononanoate + CO2 + ATP = (4R,5S)-dethiobiotin + ADP + phosphate + 3 H(+) [RHEA:15805]
  (7R,8S)-8-amino-7-(carboxyamino)nonanoate + ATP = (4R,5S)-dethiobiotin + ADP + phosphate + H(+) [RHEA:63684]
Step 2 of 2: biotin synthase (EC 2.8.1.6). Genes: bioB_1 (SPTER_23080, A0A517DUD9), bioB_2 (SPTER_23090, A0A517DUK6)
  (4R,5S)-dethiobiotin + (sulfur carrier)-SH + 2 reduced [2Fe-2S]-[ferredoxin] + 2 S-adenosyl-L-methionine = (sulfur carrier)-H + biotin + 2 5'-deoxyadenosine + 2 L-methionine + 2 oxidized [2Fe-2S]-[ferredoxin] [RHEA:22060]

Not placed at a step:
Member: 8-amino-7-oxononanoate synthase (EC 2.3.1.47). Genes: bioF (SPTER_12680, A0A517DRH4)
  6-carboxyhexanoyl-[ACP] + L-alanine + H(+) = (8S)-8-amino-7-oxononanoate + holo-[ACP] + CO2 [RHEA:42288]
